Translation

Organism: Xenopus tropicalis
Source: Reactome R-XTR-72766; GO: translation (GO:0006412)

Inferred computationally, by protein orthology, from the curated human pathway; names of forms and residue numbers follow that pathway's proteins.

Part of: Metabolism of proteins
Contains the pathways:
- Eukaryotic Translation Termination
- Mitochondrial translation
- tRNA Aminoacylation
- Eukaryotic Translation Elongation
- Ribosome-associated quality control
- SRP-dependent cotranslational protein targeting to membrane
- Eukaryotic Translation Initiation

Participating genes (sub-pathways included) (222): A0A6I8SRY4, ATP6, COX2, COX3, CYTB, ND1, ND2, ND3, ND4, ND5, abce1, apeh, aurkaip1, chchd1, cul2, dap3, eef1a1, eef1b2, eef1d, eef1g, eef2, eif2s1, eif2s2, eif2s3, eif3a, eif3b, eif3c, eif3d, eif3e, eif3f, eif3g, eif3h, eif3i, eif3j, eif3k, eif3l, eif3m, eif4b, eif4e, eif4g1, eif5b, elob, eloc, eral1, etf1, gadd45gip1, gfm1, gfm2, gspt1, hbs1l, kgd4, ltn1, malsu1, mief1, mrpl1, mrpl11, mrpl12, mrpl13, mrpl15, mrpl16, mrpl17, mrpl18, mrpl19, mrpl2, mrpl20, mrpl21, mrpl22, mrpl23, mrpl24, mrpl27, mrpl28, mrpl3, mrpl30, mrpl37, mrpl39, mrpl4, mrpl40, mrpl41, mrpl42, mrpl45, mrpl46, mrpl48, mrpl49, mrpl52, mrpl53, mrpl54, mrpl55, mrpl57, mrpl58, mrps11, mrps14, mrps15, mrps16, mrps17, mrps18a, mrps18c, mrps2, mrps21, mrps22, mrps23, mrps24, mrps25, mrps26, mrps28, mrps31, mrps34, mrps35, mrps6, mrps7, mrps9, mrrf, mtrf1l, ndufab1, oxa1l, pabpc1, pelo, ppa1, ppa2, psma1, psma2, psma3, psma4, psma5, psma6, psma7, psmb1, psmb2, psmc1, psmc2, psmc3, psmc4, psmc5, psmc6, psmd1, psmd11, psmd12, psmd13, psmd14, psmd2, psmd3, psmd6, psmd7, psmd8, rbx1, rpl10, rpl10a, rpl11, rpl12, rpl13, rpl13a, rpl14, rpl15, rpl17, rpl18, rpl18a, rpl19, rpl21, rpl22, rpl22l1, rpl23, rpl23a, rpl24, rpl26l1, rpl27, rpl28, rpl29, rpl3, rpl30, rpl31, rpl32, rpl34, rpl35a, rpl36, rpl36a, rpl37, rpl38, rpl3l, rpl4, rpl6, rpl7, rpl7a, rpl8, rplp0, rplp1, rplp2, rps10, rps11, rps12, rps13, rps14, rps15a, rps16, rps18, rps19, rps2, rps21, rps23, rps24, rps25, rps26, rps27, rps27a, rps28, rps29, rps3, rps3a, rps4x, rps5, rps6, rps7, rps8, rpsa, srp14, srp19, srp54, srp68, srp72, tcf25, trmt112, uba52, ubc, znf598